Nicotinate and nicotinamide metabolism in Pyrobaculum aerophilum (strain ATCC 51768 / IM2 / DSM 7523 / JCM 9630 / NBRC 100827)
Subsystem of Path2Models BMID000000141600, a genome-scale metabolic model of Pyrobaculum aerophilum (strain ATCC 51768 / IM2 / DSM 7523 / JCM 9630 / NBRC 100827). It holds 11 reactions and 9 genes.
The model assigns no subsystems; reactions are grouped by the KEGG pathway of their KEGG reaction, so a group may be only a fragment of its pathway. Arrows are two-way because the pipeline did not curate directions.

reaction | equation | compartment | EC | gene rule | PMID
MNXR55871_i: glycerone phosphate:iminosuccinate alkyltransferase (cyclizing) | Iminoaspartate + glycerone phosphate ⇌ 2 H2O + quinolinate(2-) + phosphate | intracellular | 2.5.1.72 | nadA [PAE3115] | -
MNXR55770_i: Nicotinate-nucleotide:pyrophosphate phosphoribosyltransferase (carboxylating) | 2 H(+) + 5-phosphoribosyl diphosphate + quinolinate(2-) ⇌ diphosphate(3-) + CO(2) + nicotinate beta-D-ribonucleotide | intracellular | 2.4.2.19 | nadC [PAE3114] | -
MNXR3870_i: Nicotinate D-ribonucleotide phosphohydrolase | nicotinate beta-D-ribonucleotide + H2O ⇌ beta-D-ribosylnicotinate + phosphate | intracellular | 3.1.3.5 | surE [PAE2908] or surE [PAE3523] | -
MNXR3836_i: ATP:nicotinamide-nucleotide adenylyltransferase | H(+) + nicotinate beta-D-ribonucleotide + ATP ⇌ diphosphate(3-) + deamido-NAD(2-) | intracellular | 2.7.7.1, 2.7.7.18 | PAE_RS04710 [PAE1438] or PAE_RS07505 [PAE2259] | -
MNXR3769_i: deamido-NAD+:ammonia ligase (AMP-forming) | H(+) + diphosphate(3-) + AMP + NAD(+) ⇌ NH4(+) + ATP + deamido-NAD(2-) | intracellular | 6.3.1.5, 6.3.5.1 | PAE_RS03975 [PAE1219] | -
MNXR33034_i: Deamido-NAD+:L-glutamine amido-ligase (AMP-forming) | H2O + ATP + deamido-NAD(2-) + L-glutamine zwitterion ⇌ H(+) + diphosphate(3-) + AMP + NAD(+) + L-glutamate | intracellular | 6.3.1.5, 6.3.5.1 | PAE_RS03975 [PAE1219] | -
MNXR3827_i: ATP:nicotinamide-nucleotide adenylyltransferase | H(+) + ATP + beta-nicotinamide D-ribonucleotide ⇌ diphosphate(3-) + NAD(+) | intracellular | 2.7.7.1, 2.7.7.18 | PAE_RS04710 [PAE1438] or PAE_RS07505 [PAE2259] | -
MNXR3759_i: ATP:NAD+ 2'-phosphotransferase | H(+) + NADP(+) + ADP ⇌ ATP + NAD(+) | intracellular | 2.7.1.23 | PAE_RS01855 [PAE0624] or PAE_RS10590 [PAE3116] | -
MNXR3771_i: NADPH:NAD+ oxidoreductase | NADPH + NAD(+) ⇌ NADH(2-) + NADP(+) | intracellular | 1.6.1.1, 1.6.1.2 | PAE_RS01855 [PAE0624] or PAE_RS10590 [PAE3116] | -
MNXR55749_i: Nicotinate D-ribonucleotide:diphosphate phosphoribosyltransferase | H(+) + nicotinate + 5-phosphoribosyl diphosphate ⇌ diphosphate(3-) + nicotinate beta-D-ribonucleotide | intracellular | 2.4.2.11 | PAE_RS10090 [PAE2990] | -
MNXR15016_i: Nicotinamide ribonucleotide phosphohydrolase | H2O + beta-nicotinamide D-ribonucleotide ⇌ beta-nicotinamide D-riboside + phosphate | intracellular | 3.1.3.5 | surE [PAE2908] or surE [PAE3523] | -

Genes: nadA, nadC, surE, PAE_RS04710, PAE_RS07505, PAE_RS03975, PAE_RS10090, PAE_RS01855, PAE_RS10590